Oxidative phosphorylation in Microbacterium sorbitolivorans

Class: Energy metabolism. Proteins placed by automatic annotation (unreviewed entries).

Member: cytochrome-c oxidase (EC 7.1.1.9). Genes: ctaD (DTO57_00990, A0A367Y6M7)
  4 Fe(II)-[cytochrome c] + O2 + 8 H(+)(in) = 4 Fe(III)-[cytochrome c] + 2 H2O + 4 H(+)(out) [RHEA:11436]
